A KEGG organism pathway
Organism: Staphylococcus lugdunensis HKU09-01 (Prokaryotes > Bacteria > Bacilli > Staphylococcus)
The steps and any description are KEGG's general ones. This genome's genes are matched to them by orthology.

Genes:
SLGD_01284: Protein-export membrane protein SecD/Protein-export membrane protein SecF [K12257]
SLGD_02354: Preprotein translocase subunit SecE [K03073]
SLGD_02048: Preprotein translocase subunit SecG [K03075]
SLGD_00792: Preprotein translocase secY subunit [K03076]
SLGD_01283: Preprotein translocase subunit YajC [K03210]
SLGD_00245: OxaI/YidC membrane insertion protein [K03217]
SLGD_00563: OxaI/YidC membrane insertion protein [K03217]
SLGD_00932: OxaI/YidC membrane insertion protein [K03217]
SLGD_02074: Protein export cytoplasm protein SecA ATPase RNA helicase [K03070; EC 7.4.2.8]
SLGD_01671: Signal recognition particle receptor protein FtsY, alpha subunit [K03110]
SLGD_01669: Signal recognition particle, subunit Ffh SRP54 [K03106; EC 3.6.5.4]
SLGD_00668: Twin-arginine translocation protein TatA [K03116]
SLGD_00667: Twin-arginine translocation protein TatC [K03118]

This pathway is Bacterial secretion system - Staphylococcus lugdunensis HKU09-01.
KEGG pathway slg03070
Class: Environmental Information Processing > Membrane transport

Gram-negative bacteria secrete a wide range of proteins whose functions include biogenesis of organelles, such as pilli and flagella, nutrient acquisition, virulence, and efflux of drugs and other toxins. Six distinct secretion systems have been shown to mediate protein export through the inner and outer membranes of Gram-negative bacteria. These pathways are highly conserved throughout the Gram-negative bacterial species. In Gram-positive bacteria, secreted proteins are commonly translocated across the single membrane by the Sec pathway or the two-arginine (Tat) pathway.
